A KEGG organism pathway
Organism: Kaistella haifensis (Prokaryotes > Bacteria > Bacteroidota > Kaistella)
The steps and any description are KEGG's general ones. This genome's genes are matched to them by orthology.

[Reaction sequence 1 (genes listed for only part of it)]
1. Chorismate <=> Isochorismate (R01717, EC 5.4.4.2). Catalysed by isochorismate synthase: EG338_13145.
2. Isochorismate => 2-Succinyl-5-enolpyruvyl-6-hydroxy-3-cyclohexene-1-carboxylate. Isochorismate + 2-Oxoglutarate <=> 2-Succinyl-5-enolpyruvyl-6-hydroxy-3-cyclohexene-1-carboxylate + CO2 (R08165, EC 2.2.1.9). Catalysed by 2-succinyl-5-enolpyruvyl-6-hydroxy-3-cyclohexene-1-carboxylate synthase: menD (EG338_02975).
3. 2-Succinyl-5-enolpyruvyl-6-hydroxy-3-cyclohexene-1-carboxylate => (1R,6R)-6-Hydroxy-2-succinylcyclohexa-2,4-diene-1-carboxylate. Reaction R08166. No gene is listed for this step.
4. (1R,6R)-6-Hydroxy-2-succinylcyclohexa-2,4-diene-1-carboxylate => 2-Succinylbenzoate. Reaction R04031. No gene is listed for this step.
5. 2-Succinylbenzoate => 2-Succinylbenzoyl-CoA. ATP + 2-Succinylbenzoate + CoA <=> AMP + Diphosphate + 2-Succinylbenzoyl-CoA (R04030, EC 6.2.1.26). Catalysed by o-succinylbenzoate---CoA ligase: EG338_05385.
6. 2-Succinylbenzoyl-CoA <=> 1,4-Dihydroxy-2-naphthoyl-CoA. 2-Succinylbenzoyl-CoA <=> 1,4-Dihydroxy-2-naphthoyl-CoA + H2O (R07263, EC 4.1.3.36). Catalysed by naphthoate synthase: EG338_11355.
7. 1,4-Dihydroxy-2-naphthoyl-CoA => 1,4-Dihydroxy-2-naphthoate. 1,4-Dihydroxy-2-naphthoyl-CoA + H2O <=> 1,4-Dihydroxy-2-naphthoate + CoA (R07262, EC 3.1.2.28). Catalysed by 1,4-dihydroxy-2-naphthoyl-CoA hydrolase: EG338_13150.
8. 1,4-Dihydroxy-2-naphthoate + all-trans-Polyprenyl diphosphate => Demethylmenaquinol. all-trans-Polyprenyl diphosphate + 1,4-Dihydroxy-2-naphthoate <=> Demethylmenaquinol + Diphosphate + CO2 (R10757, EC 2.5.1.74). Catalysed by 1,4-dihydroxy-2-naphthoate polyprenyltransferase: menA (EG338_11350).
9. Demethylmenaquinol => Menaquinol. Demethylmenaquinol + S-Adenosyl-L-methionine <=> Menaquinol + S-Adenosyl-L-homocysteine (R09736, EC 2.1.1.163). Catalysed by demethylmenaquinone methyltransferase / 2-methoxy-6-polyprenyl-1,4-benzoquinol methylase: ubiE (EG338_07620).

[Further reactions]
* 2-Methoxy-6-all-trans-polyprenyl-1,4-benzoquinol => 5-Methoxy-2-methyl-3-(all-trans-polyprenyl)benzene-1,4-diol. S-Adenosyl-L-methionine + 2-Methoxy-6-all-trans-polyprenyl-1,4-benzoquinol <=> S-Adenosyl-L-homocysteine + 5-Methoxy-2-methyl-3-(all-trans-polyprenyl)benzene-1,4-diol (R09737, EC 2.1.1.201). Catalysed by demethylmenaquinone methyltransferase / 2-methoxy-6-polyprenyl-1,4-benzoquinol methylase: ubiE.
* 3-(4-Hydroxyphenyl)pyruvate => Homogentisate. 3-(4-Hydroxyphenyl)pyruvate + Oxygen <=> Homogentisate + CO2 (R02521, EC 1.13.11.27). Catalysed by 4-hydroxyphenylpyruvate dioxygenase: hppD (EG338_07090).
* 2-Polyprenyl-6-methoxy-1,4-benzoquinone + S-Adenosyl-L-methionine <=> 2-Polyprenyl-3-methyl-6-methoxy-1,4-benzoquinone + S-Adenosyl-L-homocysteine (R08774). Catalysed by demethylmenaquinone methyltransferase / 2-methoxy-6-polyprenyl-1,4-benzoquinol methylase: ubiE.

The pathway described above: Ubiquinone and other terpenoid-quinone biosynthesis - Kaistella haifensis
KEGG pathway khi00130
Class: Metabolism > Metabolism of cofactors and vitamins
